GMP biosynthesis in Salimicrobium jeotgali

Class: Purine metabolism. Proteins placed by automatic annotation (unreviewed entries).

Sub-pathway: GMP from XMP (L-Gln route)
Step 1 of 1: GMP synthase (glutamine-hydrolyzing) (EC 6.3.5.2). Genes: guaA (MJ3_03197, K2GBH4)
  XMP + L-glutamine + ATP + H2O = GMP + L-glutamate + AMP + diphosphate + 2 H(+) [RHEA:11680]
